Methylglyoxal degradation in Novosphingobium ginsenosidimutans

Class: Secondary metabolite metabolism. Proteins placed by automatic annotation (unreviewed entries).

Sub-pathway: (R)-lactate from methylglyoxal
Step 2 of 2: hydroxyacylglutathione hydrolase (EC 3.1.2.6). Genes: gloB (FRF71_10315, A0A5B8S5Q3)
  an S-(2-hydroxyacyl)glutathione + H2O = a 2-hydroxy carboxylate + glutathione + H(+) [RHEA:21864]
